Folate biosynthesis in Granulosicoccus antarcticus IMCC3135

Genome GCF_002215215.1 (Gammaproteobacteria); 7 of 9 orthologous groups present.

- FolE, GTP cyclohydrolase I (COG0302; EC 3.5.4.16): IMCC3135_RS23110 (WP_236994643.1, 183 aa)
  GTP + H2O = 7,8-dihydroneopterin 3'-triphosphate + formate + H(+)
- PhoA, Alkaline phosphatase (COG1785; EC 3.1.3.1): IMCC3135_RS29560 (WP_157736357.1, 536 aa)
  a phosphate monoester + H2O = an alcohol + phosphate
- FolB, Dihydroneopterin aldolase (COG1539; EC 4.1.2.25): IMCC3135_RS05260 (WP_088916648.1, 120 aa)
  7,8-dihydroneopterin = 6-hydroxymethyl-7,8-dihydropterin + glycolaldehyde
- FolK, 7,8-dihydro-6-hydroxymethylpterin-pyrophosphokinase (COG0801; EC 2.7.6.3): IMCC3135_RS29345 (WP_205737773.1, 161 aa)
  6-hydroxymethyl-7,8-dihydropterin + ATP = (7,8-dihydropterin-6-yl)methyl diphosphate + AMP + H(+)
- FolP, Dihydropteroate synthase (COG0294; EC 2.5.1.15): IMCC3135_RS10870 (WP_088917622.1, 257 aa)
  (7,8-dihydropterin-6-yl)methyl diphosphate + 4-aminobenzoate = 7,8-dihydropteroate + diphosphate
- FolC, Folylpolyglutamate synthase/Dihydrofolate synthase (COG0285; EC 6.3.2.12;EC 6.3.2.17): IMCC3135_RS26095 (WP_088920257.1, 423 aa)
  7,8-dihydropteroate + L-glutamate + ATP = 7,8-dihydrofolate + ADP + phosphate + H(+); (6S)-5,6,7,8-tetrahydrofolyl-(gamma-L-Glu)(n) + L-glutamate + ATP = (6S)-5,6,7,8-tetrahydrofolyl-(gamma-L-Glu)(n+1) + ADP + phosphate + H(+)
- FolA, Dihydrofolate reductase (COG0262; EC 1.5.1.3): IMCC3135_RS10330 (WP_088917531.1, 173 aa), IMCC3135_RS19070 (WP_088919053.1, 206 aa)
  (6S)-5,6,7,8-tetrahydrofolate + NADP(+) = 7,8-dihydrofolate + NADPH + H(+)
Not found in this genome: FolE2 (COG1469), NIF3 (COG0327)
